Znrf3
Organism: Rattus norvegicus

Ligands in cell-cell communication lists:
- Rspo1: listed by ConnectomeDB2025; inferred from the human pair; PMID 24349440
- Rspo2: listed by ConnectomeDB2025; inferred from the human pair; PMID 29769720